MapMan bin: Protein homeostasis > ubiquitin-proteasome system > ubiquitin-fold protein conjugation > SUMO conjugation (sumoylation) > ubiquitin-fold protein (SUMO)
Species: Oryza sativa ssp. japonica
Database: MapMan bin assignment (PLAZA 5.0)
Identifier: 19.2.2.2.1
Parent bin: Protein homeostasis > ubiquitin-proteasome system > ubiquitin-fold protein conjugation > SUMO conjugation (sumoylation)

Genes assigned to this bin (8):
- LOC107276773 (small ubiquitin-related modifier 1)
- LOC136354024 (small ubiquitin-related modifier 1-like)
- LOC4324359 (small ubiquitin-related modifier 1-like)
- Os07g0574600
- LOC4324221 (uncharacterized LOC4324221)
- OJ1562_B11.108
- LOC4343692 (small ubiquitin-related modifier 1-like)
- LOC4324360 (small ubiquitin-related modifier 1-like)
